Response to phosphate deficiency

Organism: Asparagus officinalis
Source: Plant Reactome R-AOF-9031225; GO: phosphate ion homeostasis (GO:0055062)

Inferred computationally, by protein orthology, from the curated rice pathway; names of forms and residue numbers follow that pathway's proteins.

Part of: Responses to stimuli: abiotic stimuli and stresses

Steps (the source gives no order):

Reaction 1: Vesicular trafficking of PT2
A4U43_C04F18230 [endoplasmic reticulum lumen] -> A4U43_C04F18230 [plasma membrane]

Reaction 2: Vesicular trafficking of PT8
A4U43_C04F18230 [endoplasmic reticulum lumen] -> A4U43_C04F18230 [plasma membrane]
Activators (+): LOC109834067 [endoplasmic reticulum membrane]

Genes (2): A4U43_C04F18230, LOC109834067